Organism: Enterococcus casseliflavus EC20. Proteins placed by automatic annotation (unreviewed entries).

Sub-pathway: (R)-pantoate from 3-methyl-2-oxobutanoate
Step 2 of 2: 2-dehydropantoate 2-reductase (EC 1.1.1.169). Genes: ECBG_02508 (C9ABI0)
  (R)-pantoate + NADP(+) = 2-dehydropantoate + NADPH + H(+) [RHEA:16233]

Pathway: (R)-pantothenate biosynthesis (cofactor biosynthesis) in Enterococcus casseliflavus EC20.
